Na+-translocating Fd:NADH oxidoreductase in Coxiella-like endosymbiont of Amblyomma americanum

Genome GCF_002850495.1 (Gammaproteobacteria); 1 of 6 orthologous groups present.

- RnfB, Na+-translocating ferredoxin:NAD+ oxidoreductase RNF, RnfB subunit (COG2878; EC 7.2.1.2): B1F76_RS00410 (WP_039669791.1, 215 aa)
Not found in this genome: RnfA (COG4657), RnfC (COG4656), RnfD (COG4658), RnfE (COG4660), RnfG (COG4659)
